Organism: Marchantia polymorpha
Source: MpolymorphaCyc enzyme list, placed on PMN pathways by enzyme name (computationally predicted pathway/genome database)

Steps:
1. violaxanthin => trans-neoxanthin (EC 5.3.99.9)
   enzyme: neoxanthin synthase, encoded by Mapoly0134s0007
2. trans-neoxanthin => 9'-cis-neoxanthin (EC 5.2.1)
   no enzyme is linked to this step in the database
3. 9'-cis-neoxanthin + dioxygen => 2-cis,4-trans-xanthoxin + (3S,5R,6R)-3,5-dihydroxy-6,7-didehydro-5,6-dihydro-12'-apo-β-caroten-12'-al (EC 1.13.11.51)
   enzyme: 9-cis-epoxycarotenoid dioxygenase, encoded by Mapoly0149s0036, Mapoly0066s0017, Mapoly0056s0019, Mapoly0012s0198, Mapoly0012s0197, Mapoly0015s0066
4. 2-cis,4-trans-xanthoxin + NAD+ => (+)-cis-abscisic aldehyde + NADH + H+ (EC 1.1.1.288)
   no enzyme is linked to this step in the database
5. (+)-cis-abscisic aldehyde + H2O + dioxygen => H+ + 2-cis-abscisate + hydrogen peroxide (EC 1.2.3.14)
   no enzyme is linked to this step in the database

Genes (7): Mapoly0134s0007, Mapoly0149s0036, Mapoly0066s0017, Mapoly0056s0019, Mapoly0012s0198, Mapoly0012s0197, Mapoly0015s0066

Pathway name: abscisic acid biosynthesis

Identifier: PWY-695
Synonyms: ABA synthesis
Pathway class: Abscisic Acid Biosynthesis
Linked pathways: 2-cis-abscisate -> abscisic acid degradation to phaseic acid -> abscisic acid degradation by glucosylation
Expected taxonomic range: Embryophyta
Evidence in the reference record: experimental
References: PMID 15862093, 12692318

Summary (from the reference record of this pathway):
Abscisic acid was initially thought to induce abscission of leaves. Now, however, abscission is known to be regulated by ethylene. Accumulation of ABA during seed development has been associated with maturation of the seed, development of desiccation tolerance and suppression of vivipary. Rapid increases of ABA has also been linked to water stress-induced closure of stomata. (Buchanan et al, Biochemistry and Molecular Biology of Plants).
